A KEGG organism pathway
Organism: Chitinophaga pinensis (Prokaryotes > Bacteria > Bacteroidota > Chitinophaga)
Derived from the reference map by orthology, which does not show that the pathway is active here.

Reaction sequence 1
1) L-Methionine => S-Adenosyl-L-methionine. Orthophosphate + Diphosphate + S-Adenosyl-L-methionine <=> ATP + L-Methionine + H2O (R00177, EC 2.5.1.6). Catalysed by S-adenosylmethionine synthetase: Cpin_3691.
2) S-Adenosyl-L-methionine => S-Adenosyl-L-homocysteine. S-Adenosyl-L-methionine + DNA cytosine <=> S-Adenosyl-L-homocysteine + 5-Methylcytosine in DNA (R04858, EC 2.1.1.37). Catalysed by DNA (cytosine-5)-methyltransferase 1: Cpin_0644, Cpin_2562.
3) S-Adenosyl-L-homocysteine => L-Homocysteine. S-Adenosyl-L-homocysteine + H2O <=> Adenosine + L-Homocysteine (R00192, EC 3.13.2.1). Catalysed by adenosylhomocysteinase: Cpin_2039.
4) L-Serine + L-Homocysteine => L-Cystathionine. L-Serine + L-Homocysteine <=> L-Cystathionine + H2O (R01290, EC 4.2.1.22). Catalysed by cystathionine beta-synthase: Cpin_3667.

Reaction sequence 2 (genes listed for only part of it)
1) Tetrahydrofolate <=> 5,10-Methylenetetrahydrofolate. 5,10-Methylenetetrahydrofolate + Glycine + H2O <=> Tetrahydrofolate + L-Serine (R00945, EC 2.1.2.1). Catalysed by glycine hydroxymethyltransferase: Cpin_7293.
2) 5,10-Methylenetetrahydrofolate <=> 5,10-Methenyltetrahydrofolate. 5,10-Methylenetetrahydrofolate + NADP+ <=> 5,10-Methenyltetrahydrofolate + NADPH (R01220, EC 1.5.1.5). Catalysed by methylenetetrahydrofolate dehydrogenase (NADP+) / methenyltetrahydrofolate cyclohydrolase: Cpin_6931.
3) 5,10-Methenyltetrahydrofolate <=> 10-Formyltetrahydrofolate. 5,10-Methenyltetrahydrofolate + H2O <=> 10-Formyltetrahydrofolate + H+ (R01655, EC 3.5.4.9). Catalysed by methylenetetrahydrofolate dehydrogenase (NADP+) / methenyltetrahydrofolate cyclohydrolase: Cpin_6931.
4) 10-Formyltetrahydrofolate <=> Tetrahydrofolate. Reaction R00943. No gene is listed for this step.

Further reactions
* L-Cystathionine => L-Cysteine. L-Cystathionine + H2O <=> L-Cysteine + Ammonia + 2-Oxobutanoate (R01001, EC 4.4.1.1). Catalysed by cystathionine gamma-lyase / homocysteine desulfhydrase: Cpin_1963.
* 5-Methyltetrahydrofolate <=> Tetrahydrofolate. 5-Methyltetrahydrofolate + L-Homocysteine <=> Tetrahydrofolate + L-Methionine (R00946, EC 2.1.1.13). Catalysed by 5-methyltetrahydrofolate--homocysteine methyltransferase: Cpin_0891, Cpin_0892.
* Tetrahydrofolate <=> 5,10-Methylenetetrahydrofolate. [Protein]-S8-aminomethyldihydrolipoyllysine + Tetrahydrofolate <=> Dihydrolipoylprotein + 5,10-Methylenetetrahydrofolate + Ammonia (R04125, EC 2.1.2.10). Catalysed by glycine cleavage system T protein (aminomethyltransferase): Cpin_0599.
* 5,10-Methylenetetrahydrofolate <=> Dihydrofolate. dUMP + 5,10-Methylenetetrahydrofolate <=> Dihydrofolate + dTMP (R02101, EC 2.1.1.45). Catalysed by thymidylate synthase: Cpin_6453.
* Dihydrofolate <=> Tetrahydrofolate. Tetrahydrofolate + NAD+ <=> Dihydrofolate + NADH + H+ (R00936, EC 1.5.1.3). Catalysed by dihydrofolate reductase: Cpin_6452.
* Dihydrofolate <=> Tetrahydrofolate. Tetrahydrofolate + NADP+ <=> Dihydrofolate + NADPH + H+ (R00939, EC 1.5.1.3). Catalysed by dihydrofolate reductase: Cpin_6452.
* 5,10-Methylenetetrahydrofolate => 5-Methyltetrahydrofolate. 5-Methyltetrahydrofolate + NAD+ <=> 5,10-Methylenetetrahydrofolate + NADH + H+ (R07168, EC 1.5.1.54). Catalysed by methylenetetrahydrofolate reductase (NADH): Cpin_0867.
* 5,10-Methenyltetrahydrofolate => Folinic acid. Folinic acid <=> 5,10-Methenyltetrahydrofolate + H2O (R02300, EC 2.1.2.10). Catalysed by glycine cleavage system T protein (aminomethyltransferase): Cpin_0599.
* Folinic acid => 5,10-Methenyltetrahydrofolate. ATP + Folinic acid + H+ <=> ADP + Orthophosphate + 5,10-Methenyltetrahydrofolate (R02301, EC 6.3.3.2). Catalysed by 5-formyltetrahydrofolate cyclo-ligase: Cpin_3669.
* 5,10-Methenyltetrahydrofolate => Tetrahydrofolate. 5'-Phosphoribosylglycinamide + 5,10-Methenyltetrahydrofolate + H2O <=> 5'-Phosphoribosyl-N-formylglycinamide + Tetrahydrofolate (R04326, EC 2.1.2.2). Catalysed by phosphoribosylglycinamide formyltransferase 1: Cpin_0530.
* 10-Formyltetrahydrofolate => Tetrahydrofolate. 10-Formyltetrahydrofolate + H2O <=> Formate + Tetrahydrofolate (R00944, EC 3.5.1.10). Catalysed by formyltetrahydrofolate deformylase: Cpin_2012.
* 10-Formyltetrahydrofolate <=> Tetrahydrofolate. 10-Formyltetrahydrofolate + 5'-Phosphoribosylglycinamide <=> Tetrahydrofolate + 5'-Phosphoribosyl-N-formylglycinamide (R04325, EC 2.1.2.2). Catalysed by phosphoribosylglycinamide formyltransferase 1: Cpin_0530.
* 10-Formyltetrahydrofolate <=> Tetrahydrofolate. 10-Formyltetrahydrofolate + 1-(5'-Phosphoribosyl)-5-amino-4-imidazolecarboxamide <=> Tetrahydrofolate + 1-(5'-Phosphoribosyl)-5-formamido-4-imidazolecarboxamide (R04560, EC 2.1.2.3). Catalysed by phosphoribosylaminoimidazolecarboxamide formyltransferase / IMP cyclohydrolase: Cpin_0928.
* Folate => Tetrahydrofolate. Tetrahydrofolate + 2 NAD+ <=> Folate + 2 NADH + 2 H+ (R00937, EC 1.5.1.3). Catalysed by dihydrofolate reductase: Cpin_6452.
* Folate => Tetrahydrofolate. Tetrahydrofolate + 2 NADP+ <=> Folate + 2 NADPH + 2 H+ (R00940, EC 1.5.1.3). Catalysed by dihydrofolate reductase: Cpin_6452.
* Folate <=> Dihydrofolate. Dihydrofolate + NAD+ <=> Folate + NADH + H+ (R02235, EC 1.5.1.3). Catalysed by dihydrofolate reductase: Cpin_6452.
* Folate <=> Dihydrofolate. Dihydrofolate + NADP+ <=> Folate + NADPH + H+ (R02236, EC 1.5.1.3). Catalysed by dihydrofolate reductase: Cpin_6452.

Other genes on the map
* Cpin_1950: glycine dehydrogenase [K00281; EC 1.4.4.2]
* Cpin_6263: dihydrolipoamide dehydrogenase [K00382; EC 1.8.1.4]
* Cpin_7124: dihydrolipoamide dehydrogenase [K00382; EC 1.8.1.4]
* Cpin_0436: glycine cleavage system H protein [K02437]

Name of this pathway: One carbon pool by folate - Chitinophaga pinensis
KEGG pathway cpi00670
Class: Metabolism > Metabolism of cofactors and vitamins

Modules complete in this genome
* Tetrahydrofolate biosynthesis, GTP => THF (M00126)
* Methionine degradation (M00035)
* Glycine cleavage system (M00621)
